# RNA biosynthesis > RNA polymerase II-dependent transcription > ELONGATOR transcription elongation complex > ELP3 component

Organism: Galdieria sulphuraria
Source: MapMan bin assignment (Mercator4 X4, Ensembl Plants 39)

Genes assigned to this bin (1):
- Gasu_62530 (elongator complex protein 3)

Identifier: 15.3.7.3
Parent bin: RNA biosynthesis > RNA polymerase II-dependent transcription > ELONGATOR transcription elongation complex
